Isopentenyl diphosphate biosynthesis via DXP pathway in Hydrogenophaga aromaticivorans

Class: Isoprenoid biosynthesis. Proteins placed by automatic annotation (unreviewed entries).

Sub-pathway: isopentenyl diphosphate from 1-deoxy-D-xylulose 5-phosphate
Step 1 of 6: 1-deoxy-D-xylulose-5-phosphate reductoisomerase (EC 1.1.1.267). Genes: dxr (F3K02_08235, A0A7Y8KXF4)
  2-C-methyl-D-erythritol 4-phosphate + NADP(+) = 1-deoxy-D-xylulose 5-phosphate + NADPH + H(+) [RHEA:13717]
Step 2 of 6: 2-C-methyl-D-erythritol 4-phosphate cytidylyltransferase (EC 2.7.7.60). Genes: ispD (F3K02_08345, A0A7Y8GUV1)
  2-C-methyl-D-erythritol 4-phosphate + CTP + H(+) = 4-CDP-2-C-methyl-D-erythritol + diphosphate [RHEA:13429]
Step 3 of 6: 4-(cytidine 5'-diphospho)-2-C-methyl-D-erythritol kinase (EC 2.7.1.148). Genes: ispE (F3K02_23680, A0A7Y8H0G6)
  4-CDP-2-C-methyl-D-erythritol + ATP = 4-CDP-2-C-methyl-D-erythritol 2-phosphate + ADP + H(+) [RHEA:18437]
Step 4 of 6: 2-C-methyl-D-erythritol 2,4-cyclodiphosphate synthase (EC 4.6.1.12). Genes: ispF (F3K02_08340, A0A7Y8GUT8)
  4-CDP-2-C-methyl-D-erythritol 2-phosphate = 2-C-methyl-D-erythritol 2,4-cyclic diphosphate + CMP [RHEA:23864]
Step 5 of 6: (E)-4-hydroxy-3-methylbut-2-enyl-diphosphate synthase (flavodoxin) (EC 1.17.7.3). Genes: ispG (F3K02_07995, A0A7Y8KXN1)
  (2E)-4-hydroxy-3-methylbut-2-enyl diphosphate + oxidized [flavodoxin] + H2O + 2 H(+) = 2-C-methyl-D-erythritol 2,4-cyclic diphosphate + reduced [flavodoxin] [RHEA:43604]
Step 6 of 6: 4-hydroxy-3-methylbut-2-enyl diphosphate reductase (EC 1.17.7.4). Genes: ispH (F3K02_23405, A0A7Y8L0H4)
  dimethylallyl diphosphate + 2 oxidized [2Fe-2S]-[ferredoxin] + H2O = (2E)-4-hydroxy-3-methylbut-2-enyl diphosphate + 2 reduced [2Fe-2S]-[ferredoxin] + 2 H(+) [RHEA:24825]
  isopentenyl diphosphate + 2 oxidized [2Fe-2S]-[ferredoxin] + H2O = (2E)-4-hydroxy-3-methylbut-2-enyl diphosphate + 2 reduced [2Fe-2S]-[ferredoxin] + 2 H(+) [RHEA:24488]
